A KEGG organism pathway
Organism: Ktedonosporobacter rubrisoli (Prokaryotes > Bacteria > Chloroflexota > Ktedonosporobacter)
Projected from a reference pathway through KEGG orthologs, so not all of it need apply to this organism.

[Reaction sequence 1 (genes listed for only part of it)]
Step 1: 3,4-Dihydroxyphenylacetate <=> 2-Hydroxy-5-carboxymethylmuconate semialdehyde. Reaction R03303. No gene is listed for this step.
Step 2: 2-Hydroxy-5-carboxymethylmuconate semialdehyde <=> 5-Carboxymethyl-2-hydroxymuconate. 2-Hydroxy-5-carboxymethylmuconate semialdehyde + NAD+ + H2O <=> 5-Carboxymethyl-2-hydroxymuconate + NADH + H+ (R04418, EC 1.2.1.60). Catalysed by 5-carboxymethyl-2-hydroxymuconic-semialdehyde dehydrogenase: hpaE (EPA93_14165).
Step 3: 5-Carboxymethyl-2-hydroxymuconate => 5-Carboxy-2-oxohept-3-enedioate. Reaction R04379. No gene is listed for this step.
Step 4: 5-Carboxy-2-oxohept-3-enedioate => 2-Hydroxyhepta-2,4-dienedioate. 5-Carboxy-2-oxohept-3-enedioate <=> 2-Hydroxyhepta-2,4-dienedioate + CO2 (R04380, EC 4.1.1.68). Catalysed by 5-oxopent-3-ene-1,2,5-tricarboxylate decarboxylase / 2-hydroxyhepta-2,4-diene-1,7-dioate isomerase: EPA93_14160.
Step 5: 2-Hydroxyhepta-2,4-dienedioate <=> 2-Oxohept-3-enedioate. 2-Oxohept-3-enedioate <=> 2-Hydroxyhepta-2,4-dienedioate (R04134, EC 5.3.3.-). Catalysed by 5-oxopent-3-ene-1,2,5-tricarboxylate decarboxylase / 2-hydroxyhepta-2,4-diene-1,7-dioate isomerase: EPA93_14160.

[Further reactions]
- L-Tyrosine <=> 3-(4-Hydroxyphenyl)pyruvate. L-Tyrosine + 2-Oxoglutarate <=> 3-(4-Hydroxyphenyl)pyruvate + L-Glutamate (R00734, EC 2.6.1.1, 2.6.1.9). Catalysed by aspartate aminotransferase: EPA93_45810, EPA93_31465; histidinol-phosphate aminotransferase: hisC (EPA93_16880).
- 3,4-Dihydroxy-L-phenylalanine => Dopamine. 3,4-Dihydroxy-L-phenylalanine <=> Dopamine + CO2 (R02080, EC 4.1.1.28). Catalysed by aromatic-L-amino-acid/L-tryptophan decarboxylase: EPA93_30965, EPA93_33925, EPA93_38370, EPA93_12700, EPA93_44025, EPA93_18330.
- L-Tyrosine => Tyramine. L-Tyrosine <=> Tyramine + CO2 (R00736, EC 4.1.1.28). Catalysed by aromatic-L-amino-acid/L-tryptophan decarboxylase: EPA93_30965, EPA93_33925, EPA93_38370, EPA93_12700, EPA93_44025, EPA93_18330.
- Tyramine => 4-Hydroxyphenylacetaldehyde. Tyramine + H2O + Oxygen <=> 4-Hydroxyphenylacetaldehyde + Ammonia + Hydrogen peroxide (R02382, EC 1.4.3.21). Catalysed by primary-amine oxidase: EPA93_09135, EPA93_14375, EPA93_17335, EPA93_16245.
- 4-Hydroxyphenylacetate => 3,4-Dihydroxyphenylacetate. 4-Hydroxyphenylacetate + Oxygen + NADH + H+ <=> 3,4-Dihydroxyphenylacetate + NAD+ + H2O (R02698, EC 1.14.14.9). Catalysed by 4-hydroxyphenylacetate 3-monooxygenase: hpaB (EPA93_17875).
- 2,4-Dihydroxyhept-2-enedioate => Succinate semialdehyde. Succinate semialdehyde + Pyruvate <=> 2,4-Dihydroxyhept-2-enedioate (R01647, EC 4.1.2.52). Catalysed by 4-hydroxy-2-oxoheptanedioate aldolase: EPA93_19045.
- Succinate semialdehyde => Succinate. Succinate semialdehyde + NAD+ + H2O <=> Succinate + NADH + H+ (R00713, EC 1.2.1.16). Catalysed by succinate-semialdehyde dehydrogenase / glutarate-semialdehyde dehydrogenase: EPA93_07980, EPA93_39450.
- Succinate semialdehyde => Succinate. Succinate semialdehyde + NADP+ + H2O <=> Succinate + NADPH + H+ (R00714, EC 1.2.1.16, 1.2.1.79). Catalysed by succinate-semialdehyde dehydrogenase / glutarate-semialdehyde dehydrogenase: EPA93_07980, EPA93_39450.
- Dopamine => 3,4-Dihydroxyphenylacetaldehyde. Dopamine + H2O + Oxygen <=> 3,4-Dihydroxyphenylacetaldehyde + Ammonia + Hydrogen peroxide (R04300, EC 1.4.3.21). Catalysed by primary-amine oxidase: EPA93_09135, EPA93_14375, EPA93_17335, EPA93_16245.
- 3-Hydroxyphenylacetate => 3,4-Dihydroxyphenylacetate. 3-Hydroxyphenylacetate + Oxygen + NADH + H+ <=> 3,4-Dihydroxyphenylacetate + NAD+ + H2O (R03299, EC 1.14.14.9). Catalysed by 4-hydroxyphenylacetate 3-monooxygenase: hpaB.

This pathway is Tyrosine metabolism - Ktedonosporobacter rubrisoli.
KEGG pathway kbs00350
Class: Metabolism > Amino acid metabolism
